# Chromatin organisation > post-translational histone modification > histone arginine methylation > TDRD3-TOP3B methyl-arginine reader complex > topoisomerase component TOP3b

Organism: Ceratophyllum demersum
Source: MapMan bin assignment (PLAZA 5.0)

Genes assigned to this bin (1):
- CDE05G0942

Identifier: 12.3.4.3.2
Parent bin: Chromatin organisation > post-translational histone modification > histone arginine methylation > TDRD3-TOP3B methyl-arginine reader complex
